Pathway: O-Antigen nucleotide sugar biosynthesis - Ralstonia wenshanensis
KEGG pathway rwe00541
Organism: Ralstonia wenshanensis (Prokaryotes > Bacteria > Betaproteobacteria > Ralstonia)
Derived from the reference map by orthology, which does not show that the pathway is active here.
Only part of this genome's gene assignments is listed here.
Class: Metabolism > Glycan biosynthesis and metabolism

CMP-KDO biosynthesis, ribulose-5P => CMP-KDO (module M00063, complete in this genome):
1) D-Ribulose 5-phosphate <=> D-Arabinose 5-phosphate. D-Arabinose 5-phosphate <=> D-Ribulose 5-phosphate (R01530, EC 5.3.1.13). Catalysed by arabinose-5-phosphate isomerase: KOL96_09525.
2) D-Arabinose 5-phosphate => 3-Deoxy-D-manno-octulosonate 8-phosphate. 3-Deoxy-D-manno-octulosonate 8-phosphate + Orthophosphate <=> Phosphoenolpyruvate + D-Arabinose 5-phosphate + H2O (R03254, EC 2.5.1.55). Catalysed by 2-dehydro-3-deoxyphosphooctonate aldolase (KDO 8-P synthase): kdsA (KOL96_12900).
3) 3-Deoxy-D-manno-octulosonate 8-phosphate => 3-Deoxy-D-manno-octulosonate. 3-Deoxy-D-manno-octulosonate 8-phosphate + H2O <=> 3-Deoxy-D-manno-octulosonate + Orthophosphate (R03350, EC 3.1.3.45). Catalysed by 3-deoxy-D-manno-octulosonate 8-phosphate phosphatase (KDO 8-P phosphatase): KOL96_09520.
4) 3-Deoxy-D-manno-octulosonate => CMP-3-deoxy-D-manno-octulosonate. CTP + 3-Deoxy-D-manno-octulosonate <=> Diphosphate + CMP-3-deoxy-D-manno-octulosonate (R03351, EC 2.7.7.38). Catalysed by 3-deoxy-manno-octulosonate cytidylyltransferase (CMP-KDO synthetase): kdsB (KOL96_19765).

dTDP-L-Rha biosynthesis, Glc-1P => dTDP-L-Rha (module M00793, complete in this genome):
1) D-Glucose 1-phosphate => dTDP-glucose. dTTP + D-Glucose 1-phosphate <=> Diphosphate + dTDP-glucose (R02328, EC 2.7.7.24). Catalysed by glucose-1-phosphate thymidylyltransferase: rfbA (KOL96_11230).
2) dTDP-glucose => dTDP-4-oxo-6-deoxy-D-glucose. dTDP-glucose <=> dTDP-4-oxo-6-deoxy-D-glucose + H2O (R06513, EC 4.2.1.46). Catalysed by dTDP-glucose 4,6-dehydratase: rfbB (KOL96_11235).
3) dTDP-4-oxo-6-deoxy-D-glucose <=> dTDP-4-dehydro-beta-L-rhamnose (R06514, EC 5.1.3.13). Catalysed by dTDP-4-dehydrorhamnose 3,5-epimerase: rfbC (KOL96_06050), rfbC (KOL96_11225).
4) dTDP-4-dehydro-beta-L-rhamnose => dTDP-L-rhamnose. dTDP-L-rhamnose + NADP+ <=> dTDP-4-dehydro-beta-L-rhamnose + NADPH + H+ (R02777, EC 1.1.1.133). Catalysed by dTDP-4-dehydrorhamnose reductase: rfbD (KOL96_11220).

ADP-LDmanHep biosynthesis, sedoheptulose-7P => ADP-LDmanHep (module M00064, partly present):
1) Sedoheptulose 7-phosphate => D-glycero-beta-D-manno-Heptose 7-phosphate. Reaction R05645.
2) D-glycero-beta-D-manno-Heptose 7-phosphate => D-glycero-beta-D-manno-Heptose 1,7-bisphosphate. ATP + D-glycero-beta-D-manno-Heptose 7-phosphate <=> ADP + D-glycero-beta-D-manno-Heptose 1,7-bisphosphate (R05646, EC 2.7.1.167). Catalysed by D-glycero-beta-D-manno-heptose-7-phosphate kinase: rfaE1 (KOL96_11965).
3) D-glycero-beta-D-manno-Heptose 1,7-bisphosphate => D-glycero-beta-D-manno-Heptose 1-phosphate. D-glycero-beta-D-manno-Heptose 1,7-bisphosphate + H2O <=> D-glycero-beta-D-manno-Heptose 1-phosphate + Orthophosphate (R05647, EC 3.1.3.82). Catalysed by D-glycero-D-manno-heptose 1,7-bisphosphate phosphatase: KOL96_05255, gmhB (KOL96_10075).
4) D-glycero-beta-D-manno-Heptose 1-phosphate => ADP-D-glycero-beta-D-manno-heptose. ATP + D-glycero-beta-D-manno-Heptose 1-phosphate <=> Diphosphate + ADP-D-glycero-beta-D-manno-heptose (R05644, EC 2.7.7.70). Catalysed by D-glycero-beta-D-manno-heptose 1-phosphate adenylyltransferase: rfaE2 (KOL96_08805).
5) ADP-D-glycero-beta-D-manno-heptose <=> ADP-L-glycero-beta-D-manno-heptose (R05176, EC 5.1.3.20). Catalysed by ADP-L-glycero-D-manno-heptose 6-epimerase: rfaD (KOL96_11970).

CDP-Abe biosynthesis, Glc-1P => CDP-Abe (module M01030, partly present):
1) D-Glucose 1-phosphate <=> CDP-glucose. CTP + D-Glucose 1-phosphate <=> Diphosphate + CDP-glucose (R00956, EC 2.7.7.33). Catalysed by glucose-1-phosphate cytidylyltransferase: rfbF (KOL96_06060).
2) CDP-glucose => CDP-4-dehydro-6-deoxy-D-glucose. CDP-glucose <=> CDP-4-dehydro-6-deoxy-D-glucose + H2O (R02426, EC 4.2.1.45). Catalysed by CDP-glucose 4,6-dehydratase: rfbG (KOL96_06055).
3) CDP-4-dehydro-6-deoxy-D-glucose => CDP-4-dehydro-3,6-dideoxy-D-glucose. CDP-4-dehydro-3,6-dideoxy-D-glucose + NAD+ + H2O <=> CDP-4-dehydro-6-deoxy-D-glucose + NADH + H+ (R03391, EC 1.17.1.1). Catalysed by CDP-4-dehydro-6-deoxyglucose reductase, E3: KOL96_19285. Alternatively: CDP-4-dehydro-3,6-dideoxy-D-glucose + NADP+ + H2O <=> CDP-4-dehydro-6-deoxy-D-glucose + NADPH + H+ (R03392, EC 1.17.1.1). Catalysed by CDP-4-dehydro-6-deoxyglucose reductase, E3: KOL96_19285.
4) CDP-4-dehydro-3,6-dideoxy-D-glucose => CDP-abequose. Reaction R08711.

Further reactions:
- UDP-glucose => UDP-glucuronate. UDP-glucose + H2O + 2 NAD+ <=> UDP-glucuronate + 2 NADH + 2 H+ (R00286, EC 1.1.1.22). Catalysed by UDPglucose 6-dehydrogenase: KOL96_11960.
- UDP-L-Ara4FN => Undecaprenyl phosphate alpha-L-Ara4FN. UDP-L-Ara4FN + di-trans,poly-cis-Undecaprenyl phosphate <=> Undecaprenyl phosphate alpha-L-Ara4FN + UDP (R07661, EC 2.4.2.53). Catalysed by undecaprenyl-phosphate 4-deoxy-4-formamido-L-arabinose transferase: KOL96_14150.
- D-glycero-alpha-D-manno-Heptose 1,7-bisphosphate => D-glycero-alpha-D-manno-Heptose 1-phosphate. D-glycero-alpha-D-manno-Heptose 1,7-bisphosphate + H2O <=> D-glycero-alpha-D-manno-Heptose 1-phosphate + Orthophosphate (R09771, EC 3.1.3.83). Catalysed by D-glycero-D-manno-heptose 1,7-bisphosphate phosphatase: KOL96_05255, gmhB.
- GDP-4-dehydro-6-deoxy-D-mannose => GDP-4-amino-4,6-dideoxy-alpha-D-mannose. GDP-4-amino-4,6-dideoxy-alpha-D-mannose + 2-Oxoglutarate <=> GDP-4-dehydro-6-deoxy-D-mannose + L-Glutamate (R10460, EC 2.6.1.102). Catalysed by perosamine synthetase: KOL96_06045.
- UDP-N-acetyl-alpha-D-glucosamine <=> UDP-N-acetyl-D-mannosamine (R00420, EC 5.1.3.14). Catalysed by UDP-N-acetylglucosamine 2-epimerase (non-hydrolysing): wecB (KOL96_06350).
- D-Glucose 1-phosphate <=> UDP-glucose. UTP + D-Glucose 1-phosphate <=> Diphosphate + UDP-glucose (R00289, EC 2.7.7.9). Catalysed by UTP--glucose-1-phosphate uridylyltransferase: galU (KOL96_04630), galU (KOL96_18440).
- N-Acetyl-alpha-D-glucosamine 1-phosphate => UDP-N-acetyl-alpha-D-glucosamine. UTP + N-Acetyl-alpha-D-glucosamine 1-phosphate <=> Diphosphate + UDP-N-acetyl-alpha-D-glucosamine (R00416, EC 2.7.7.23). Catalysed by bifunctional UDP-N-acetylglucosamine pyrophosphorylase / glucosamine-1-phosphate N-acetyltransferase: glmU (KOL96_08285).

Modules complete in this genome:
- CMP-KDO biosynthesis, ribulose-5P => CMP-KDO (M00063)
- dTDP-L-Rha biosynthesis, Glc-1P => dTDP-L-Rha (M00793)
